Organism: Capsicum annuum
Source: MapMan bin assignment (PLAZA 5.0)

Component (1):
CAN.G891.3

Component (5):
CAN.G144.16, CAN.G46.7, CAN.G579.5, CAN.G630.36, CAN.G665.10

MapMan bin: Protein translocation > chloroplast > inner envelope TIC translocation system > AAA-ATPase motor complex > FtsH12-FtsHi subcomplex
Identifier: 23.1.3.4.1
Parent bin: Protein translocation > chloroplast > inner envelope TIC translocation system > AAA-ATPase motor complex
Child terms with annotated genes: Protein translocation > chloroplast > inner envelope TIC translocation system > AAA-ATPase motor complex > FtsH12-FtsHi subcomplex > component FtsH12 (1); Protein translocation > chloroplast > inner envelope TIC translocation system > AAA-ATPase motor complex > FtsH12-FtsHi subcomplex > component FtsHi (5)
